Organism: Flavobacterium limnosediminis JC2902. Proteins placed by automatic annotation (unreviewed entries).

Sub-pathway: UDP-alpha-D-glucuronate from UDP-alpha-D-glucose
Step 1 of 1: UDP-glucose 6-dehydrogenase (EC 1.1.1.22). Genes: FLJC2902T_19800 (V6SM15)
  UDP-alpha-D-glucose + 2 NAD(+) + H2O = UDP-alpha-D-glucuronate + 2 NADH + 3 H(+) [RHEA:23596]

Pathway: UDP-alpha-D-glucuronate biosynthesis (nucleotide-sugar biosynthesis) in Flavobacterium limnosediminis JC2902.
